Pathway: Aminoacyl-tRNA biosynthesis - Actinomyces weissii
KEGG pathway awe00970
Organism: Actinomyces weissii (Prokaryotes > Bacteria > Actinomycetota > Actinomyces)
The steps and any description are KEGG's general ones. This genome's genes are matched to them by orthology.
Class: Genetic Information Processing > Translation

[Reactions]
L-Tyrosine => L-Tyrosyl-tRNA(Tyr). ATP + L-Tyrosine + tRNA(Tyr) <=> AMP + Diphosphate + L-Tyrosyl-tRNA(Tyr) (R02918, EC 6.1.1.1). Catalysed by tyrosyl-tRNA synthetase: JG540_04335.
L-Alanine => L-Alanyl-tRNA. ATP + L-Alanine + tRNA(Ala) <=> AMP + Diphosphate + L-Alanyl-tRNA (R03038, EC 6.1.1.7). Catalysed by alanyl-tRNA synthetase: alaS (JG540_05015).
L-Arginine => L-Arginyl-tRNA(Arg). ATP + L-Arginine + tRNA(Arg) <=> AMP + Diphosphate + L-Arginyl-tRNA(Arg) (R03646, EC 6.1.1.19). Catalysed by arginyl-tRNA synthetase: JG540_07755.
L-Asparaginyl-tRNA(Asn) => L-Aspartyl-tRNA(Asn). L-Asparaginyl-tRNA(Asn) + L-Glutamate + Orthophosphate + ADP <=> L-Aspartyl-tRNA(Asn) + L-Glutamine + ATP + H2O (R04212, EC 6.3.5.6). Catalysed by aspartyl-tRNA(Asn)/glutamyl-tRNA(Gln) amidotransferase subunit A: gatA (JG540_03350); aspartyl-tRNA(Asn)/glutamyl-tRNA(Gln) amidotransferase subunit B: gatB (JG540_03355); aspartyl-tRNA(Asn)/glutamyl-tRNA(Gln) amidotransferase subunit C: gatC (JG540_03345).
L-Cysteine => L-Cysteinyl-tRNA(Cys). ATP + L-Cysteine + tRNA(Cys) <=> AMP + Diphosphate + L-Cysteinyl-tRNA(Cys) (R03650, EC 6.1.1.16). Catalysed by cysteinyl-tRNA synthetase: JG540_01020.
Glutaminyl-tRNA => L-Glutamyl-tRNA(Gln). Glutaminyl-tRNA + L-Glutamate + Orthophosphate + ADP <=> L-Glutamyl-tRNA(Gln) + L-Glutamine + ATP + H2O (R03905, EC 6.3.5.7). Catalysed by aspartyl-tRNA(Asn)/glutamyl-tRNA(Gln) amidotransferase subunit A: gatA; aspartyl-tRNA(Asn)/glutamyl-tRNA(Gln) amidotransferase subunit B: gatB; aspartyl-tRNA(Asn)/glutamyl-tRNA(Gln) amidotransferase subunit C: gatC.
Glycine => Glycyl-tRNA(Gly). ATP + Glycine + tRNA(Gly) <=> AMP + Diphosphate + Glycyl-tRNA(Gly) (R03654, EC 6.1.1.14). Catalysed by glycyl-tRNA synthetase: JG540_06075.
L-Histidine => L-Histidyl-tRNA(His). ATP + L-Histidine + tRNA(His) <=> AMP + Diphosphate + L-Histidyl-tRNA(His) (R03655, EC 6.1.1.21). Catalysed by histidyl-tRNA synthetase: JG540_04940.
L-Isoleucine => L-Isoleucyl-tRNA(Ile). ATP + L-Isoleucine + tRNA(Ile) <=> AMP + Diphosphate + L-Isoleucyl-tRNA(Ile) (R03656, EC 6.1.1.5). Catalysed by isoleucyl-tRNA synthetase: JG540_07035.
L-Leucine => L-Leucyl-tRNA. ATP + L-Leucine + tRNA(Leu) <=> AMP + Diphosphate + L-Leucyl-tRNA (R03657, EC 6.1.1.4). Catalysed by leucyl-tRNA synthetase: JG540_06295.
L-Lysine => L-Lysyl-tRNA. ATP + L-Lysine + tRNA(Lys) <=> AMP + Diphosphate + L-Lysyl-tRNA (R03658, EC 6.1.1.6). Catalysed by lysyl-tRNA synthetase, class II: lysX (JG540_00935), JG540_01910.
L-Methionine => L-Methionyl-tRNA. ATP + L-Methionine + tRNA(Met) <=> AMP + Diphosphate + L-Methionyl-tRNA (R03659, EC 6.1.1.10). Catalysed by methionyl-tRNA synthetase: JG540_08985.
L-Methionyl-tRNA + 10-Formyltetrahydrofolate <=> Tetrahydrofolate + N-Formylmethionyl-tRNA (R03940, EC 2.1.2.9). Catalysed by methionyl-tRNA formyltransferase: JG540_05140.
L-Phenylalanine => L-Phenylalanyl-tRNA(Phe). ATP + L-Phenylalanine + tRNA(Phe) <=> AMP + Diphosphate + L-Phenylalanyl-tRNA(Phe) (R03660, EC 6.1.1.20). Catalysed by phenylalanyl-tRNA synthetase alpha chain: pheS (JG540_04285); phenylalanyl-tRNA synthetase beta chain: JG540_04290.
L-Proline => L-Prolyl-tRNA(Pro). ATP + L-Proline + tRNA(Pro) <=> AMP + Diphosphate + L-Prolyl-tRNA(Pro) (R03661, EC 6.1.1.15). Catalysed by prolyl-tRNA synthetase: JG540_06785.
L-Serine => L-Seryl-tRNA(Ser). ATP + L-Serine + tRNA(Ser) <=> AMP + Diphosphate + L-Seryl-tRNA(Ser) (R03662, EC 6.1.1.11). Catalysed by seryl-tRNA synthetase: serS (JG540_09725).
L-Threonine => L-Threonyl-tRNA(Thr). ATP + L-Threonine + tRNA(Thr) <=> AMP + Diphosphate + L-Threonyl-tRNA(Thr) (R03663, EC 6.1.1.3). Catalysed by threonyl-tRNA synthetase: JG540_04835.
L-Tryptophan => L-Tryptophanyl-tRNA(Trp). ATP + L-Tryptophan + tRNA(Trp) <=> AMP + Diphosphate + L-Tryptophanyl-tRNA(Trp) (R03664, EC 6.1.1.2). Catalysed by tryptophanyl-tRNA synthetase: trpS (JG540_07445).
L-Valine => L-Valyl-tRNA(Val). ATP + L-Valine + tRNA(Val) <=> AMP + Diphosphate + L-Valyl-tRNA(Val) (R03665, EC 6.1.1.9). Catalysed by valyl-tRNA synthetase: valS (JG540_07045).
L-Aspartate => L-Aspartyl-tRNA(Asp). tRNA(Asp) + L-Aspartate + ATP <=> L-Aspartyl-tRNA(Asp) + Diphosphate + AMP (R05577, EC 6.1.1.12). Catalysed by aspartyl-tRNA synthetase: aspS (JG540_04980).
L-Glutamate => L-Glutamyl-tRNA(Glu). tRNA(Glu) + L-Glutamate + ATP <=> L-Glutamyl-tRNA(Glu) + Diphosphate + AMP (R05578, EC 6.1.1.17). Catalysed by glutamyl-tRNA synthetase: JG540_03865.
L-Serine => L-Seryl-tRNA(Sec). ATP + L-Serine + tRNA(Sec) <=> AMP + Diphosphate + L-Seryl-tRNA(Sec) (R08218, EC 6.1.1.11). Catalysed by seryl-tRNA synthetase: serS.

[Other genes on the map]
JG540_00050: tRNA-Ala [K14218]
JG540_06350: tRNA-Ala [K14218]
JG540_06355: tRNA-Ala [K14218]
JG540_09025: tRNA-Ala [K14218]
JG540_03570: tRNA-Arg [K14219]
JG540_07760: tRNA-Arg [K14219]
JG540_09070: tRNA-Arg [K14219]
JG540_09645: tRNA-Arg [K14219]
JG540_04540: tRNA-Asn [K14220]
JG540_01570: tRNA-Asp [K14221]
JG540_01580: tRNA-Asp [K14221]
JG540_05510: tRNA-Cys [K14222]
JG540_03870: tRNA-Gln [K14223]
JG540_08895: tRNA-Gln [K14223]
JG540_01565: tRNA-Glu [K14224]
JG540_03875: tRNA-Glu [K14224]
JG540_03880: tRNA-Glu [K14224]
JG540_03885: tRNA-Glu [K14224]
JG540_01275: tRNA-Gly [K14225]
JG540_04810: tRNA-Gly [K14225]
JG540_05515: tRNA-Gly [K14225]
JG540_07130: tRNA-Gly [K14225]
JG540_03555: tRNA-His [K14226]
JG540_00040: tRNA-Ile [K14227]
JG540_04620: tRNA-Ile [K14227]
JG540_00140: tRNA-Leu [K14228]
JG540_03770: tRNA-Leu [K14228]
JG540_04625: tRNA-Leu [K14228]
JG540_05590: tRNA-Leu [K14228]
JG540_05725: tRNA-Leu [K14228]
JG540_01670: tRNA-Lys [K14229]
JG540_03785: tRNA-Lys [K14229]
JG540_03790: tRNA-Lys [K14229]
JG540_07355: tRNA-Met [K14230]
JG540_08255: tRNA-Met [K14230]
JG540_01575: tRNA-Phe [K14231]
JG540_01585: tRNA-Phe [K14231]
JG540_05385: tRNA-Pro [K14232]
JG540_07095: tRNA-Pro [K14232]
JG540_09390: tRNA-Pro [K14232]
JG540_09530: tRNA-Ser [K14233]
JG540_09600: tRNA-Ser [K14233]
JG540_09655: tRNA-Ser [K14233]
JG540_09665: tRNA-Ser [K14233]
JG540_01060: tRNA-Thr [K14234]
JG540_08260: tRNA-Thr [K14234]
JG540_09225: tRNA-Thr [K14234]
JG540_02090: tRNA-Trp [K14235]
JG540_08265: tRNA-Tyr [K14236]
JG540_04590: tRNA-Val [K14237]
JG540_04610: tRNA-Val [K14237]
JG540_04815: tRNA-Val [K14237]
JG540_05505: tRNA-Val [K14237]
JG540_05520: tRNA-Val [K14237]
